A KEGG organism pathway
Organism: Macrococcus epidermidis (Prokaryotes > Bacteria > Bacilli > Macrococcus)
Genes are placed on KEGG's reference pathway by orthology. The organism may not use every step.
Only part of this genome's gene assignments is listed here.

[Interactions and regulation (reference wiring, genes placed by orthology)]
Orthophosphate is linked to the complex of KFV12_08265 [pstB] + pstA + pstC (relation type not given).
Orthophosphoric monoester is linked to the complex of phnC + phnE + KFV12_13025 [phnD] (relation type not given).
Teichoic acid is linked to KFV12_04800 [tagH]/KFV12_10670 [tagH] (relation type not given).
Spermidine/Putrescine is linked to KFV12_05115 [potA] (relation type not given).
Molybdate is linked to the complex of modB + modA (relation type not given).
L-Cystine is linked to KFV12_09550 [tcyC] (relation type not given).
L-Arginine/L-Lysine/L-Histidine is linked to KFV12_10390 [artR] (relation type not given).
Betaine/Choline/L-Proline is linked to KFV12_03725 [opuA]/KFV12_09740 [opuA] (relation type not given).
D-Methionine is linked to KFV12_03390 [metQ]/KFV12_04215 [metQ] (relation type not given).
Oligopeptide is linked to KFV12_04585 [oppA]/KFV12_09765 [oppA] (relation type not given).
Zinc cation is linked to KFV12_08320 [znuC] (relation type not given).
Biotin is linked to KFV12_01090 [ecfT]/KFV12_01880 [ecfT] (relation type not given).
sn-Glycerol 3-phosphate is linked to KFV12_03050 [ugpC] (relation type not given).

[Genes]
modB (KFV12_01320): molybdate transport system permease protein [K02018]
modA (KFV12_01110): molybdate transport system substrate-binding protein [K02020]
KFV12_08265: phosphate ABC transporter ATP-binding protein [K02036; EC 7.3.2.1]
pstC (KFV12_08275): phosphate transport system permease protein [K02037]
pstA (KFV12_08270): phosphate transport system permease protein [K02038]
phnC (KFV12_13030): phosphonate ABC transporter ATP-binding protein [K02041; EC 7.3.2.2]
phnE (KFV12_13035): phosphonate transport system permease protein [K02042]
phnE (KFV12_13040): phosphonate transport system permease protein [K02042]
KFV12_13025: phosphate/phosphite/phosphonate ABC transporter substrate-binding protein [K02044]
KFV12_03390: MetQ/NlpA family ABC transporter substrate-binding protein [K02073]
KFV12_04215: MetQ/NlpA family ABC transporter substrate-binding protein [K02073]
KFV12_03050: ABC transporter ATP-binding protein [K05816; EC 7.6.2.10]
KFV12_03725: ABC transporter ATP-binding protein [K05847; EC 7.6.2.9]
KFV12_09740: ABC transporter ATP-binding protein [K05847; EC 7.6.2.9]
KFV12_04800: ABC transporter ATP-binding protein [K09693; EC 7.5.2.4]
KFV12_10670: ABC transporter ATP-binding protein [K09693; EC 7.5.2.4]
KFV12_08320: metal ABC transporter ATP-binding protein [K09817; EC 7.2.2.20]
KFV12_09550: amino acid ABC transporter ATP-binding protein [K10010; EC 7.4.2.1]
KFV12_05115: ABC transporter ATP-binding protein [K11072; EC 7.6.2.11]
KFV12_04585: peptide ABC transporter substrate-binding protein [K15580]
KFV12_09765: peptide ABC transporter substrate-binding protein [K15580]
KFV12_03585: ATP-binding cassette domain-containing protein [K16013]
KFV12_01090: energy-coupling factor transporter transmembrane protein EcfT [K16785]
KFV12_01880: energy-coupling factor transporter transmembrane protein EcfT [K16785]
KFV12_00745: ABC transporter ATP-binding protein [K18104; EC 7.6.2.2]
KFV12_10390: amino acid ABC transporter ATP-binding protein [K23060; EC 7.4.2.1]

This pathway is ABC transporters - Macrococcus epidermidis.
KEGG pathway mepi02010
Class: Environmental Information Processing > Membrane transport
